stachyose degradation

Organism: Eutrema salsugineum
Source: EsalsugineumCyc enzyme list, placed on PMN pathways by enzyme name (computationally predicted pathway/genome database)

Identifier: PWY-6527
Pathway class: Sugar Degradation
Evidence in the reference record: computational

Summary (from the reference record of this pathway):
Translocation of raffinose and stachyose is pronounced in members of the Cucurbitaceae family. One of the photosynthetic products in Cucurbitaceae is translocated as raffinose and stachyose [PMID 12943544]. Galactose metabolism in fruits is poorly understood as compared to sucrose metabolism, Cucurbitaceae plants are excellent models to elucidate the various pathways of galactose metabolism, particularly those involved in fruit ripening [PMID 16829585]. This pathway describes the degradation of stachyose and raffinose and recruitment of α-D-galactose into the fruit sink where a series of enzymes phosphorylate them. Free galactose is not present in the sink tissues. The raffinose and stachyose oligosaccharides are first subjected to α-galactosidase activity, which release free galactose into the sink tissue. The pathway begins by the hydrolytic removal of α-D-galactose and is translocated into the fruit sink [PMID 16662141].

Steps:
1. stachyose + H2O => raffinose + α-D-galactopyranose (EC 3.2.1.22; RXN-11501)
   no enzyme is linked to this step in the database
2. raffinose + H2O => α-D-galactopyranose + sucrose (EC 3.2.1; RXN-11502)
   no enzyme is linked to this step in the database
3. α-D-galactopyranose + ATP => H+ + α-D-galactose 1-phosphate + ADP (EC 2.7.1.6; GALACTOKIN-RXN)
   enzyme: galactokinase, encoded by THHALV10020583M.G
   follows step 4
4. H+ + α-D-galactose 1-phosphate + UTP => UDP-α-D-galactose + diphosphate (EC 2.7.7.10, 2.7.7.64; UTPHEXPURIDYLYLTRANS-RXN)
   enzyme: UDP-galactose pyrophosphorylase, encoded by THHALV10013996M.G, THHALV10000457M.G
   follows step 5
5. UDP-α-D-galactose <=> UDP-α-D-glucose (EC 5.1.3.2; UDPGLUCEPIM-RXN)
   enzyme: UDP-glucose 4-epimerase, encoded by THHALV10020583M.G, THHALV10008065M.G, THHALV10025610M.G, THHALV10028777M.G, THHALV10023559M.G, THHALV10023564M.G
6. UDP-α-D-glucose + α-D-galactose 1-phosphate => UDP-α-D-galactose + α-D-glucopyranose 1-phosphate (EC 2.7.7.12; GALACTURIDYLYLTRANS-RXN)
   no enzyme is linked to this step in the database
   follows step 3
7. α-D-glucopyranose 1-phosphate + UTP + H+ <=> UDP-α-D-glucose + diphosphate (EC 2.7.7.64, 2.7.7.9; GLUC1PURIDYLTRANS-RXN)
   no enzyme is linked to this step in the database
   follows step 5, 3

Genes (8): THHALV10020583M.G, THHALV10013996M.G, THHALV10000457M.G, THHALV10008065M.G, THHALV10025610M.G, THHALV10028777M.G, THHALV10023559M.G, THHALV10023564M.G
